Organism: Carnobacterium viridans. Proteins placed by automatic annotation (unreviewed entries).

Other members. Genes: SAMN04487752_0140 (A0A1H0XIG6), SAMN04487752_1345 (A0A1H0Z620)

Pathway: sucrose metabolism (glycan biosynthesis) in Carnobacterium viridans.
